Organism: Manihot esculenta
Source: CassavaCyc table of unknown date (computationally predicted pathway/genome database)

Reactions in order:
1. linoleate + dioxygen + a reduced two electron carrier => crepenynate + H2O + an oxidized electron carrier (EC 1.14.99.33)
   enzyme: linoleate 12-acetylenase, encoded by Manes.08G093000

Genes (1): Manes.08G093000

The pathway described above is: crepenynate biosynthesis

Identifier: PWY-6013
Synonyms: crepenynic acid biosynthesis
Pathway class: Fatty Acid Containing acetylenic bond Biosynthesis; Polyunsaturated Fatty Acid Biosynthesis
Expected taxonomic range: Fungi; Viridiplantae
Expected taxonomic range: Viridiplantae
References: PMID 9572738

Summary (from the reference record of this pathway):
Crepenynic acid is an unusual fatty acid containing a triple bond, acetylenic bond. It was found in high concentration (70%) in Crepis alpina seed oil. Crepenynic acid can be converted by alkali isomerization to 8,10,12-octadecatrienoic acid and C18 cyclohexadiene monocarboxylic acid, which are valuable in high quality coatings lubricants production.
